Biotin biosynthesis in Theobroma umbraticum

Class: Cofactor biosynthesis. Proteins placed by automatic annotation (unreviewed entries).

Other members. Genes: LOC110420106 (A0A6J1AP13)
